Menaquinone biosynthesis in Acidiferrobacter thiooxydans

Class: Quinol/quinone metabolism. Proteins placed by automatic annotation (unreviewed entries).

Sub-pathway: menaquinol from 1,4-dihydroxy-2-naphthoate
Step 2 of 2: demethylmenaquinone methyltransferase (EC 2.1.1.163); 2-methoxy-6-polyprenyl-1,4-benzoquinol methylase (EC 2.1.1.201). Genes: ubiE (C4900_00790, A0A1C2G1V5)
  a 2-demethylmenaquinol + S-adenosyl-L-methionine = a menaquinol + S-adenosyl-L-homocysteine + H(+) [RHEA:42640]
  a 2-methoxy-6-(all-trans-polyprenyl)benzene-1,4-diol + S-adenosyl-L-methionine = a 5-methoxy-2-methyl-3-(all-trans-polyprenyl)benzene-1,4-diol + S-adenosyl-L-homocysteine + H(+) [RHEA:28286]
